# Starch and sucrose metabolism - Granulicatella adiacens
KEGG pathway gad00500
Organism: Granulicatella adiacens (Prokaryotes > Bacteria > Bacilli > Granulicatella)
Derived from the reference map by orthology, which does not show that the pathway is active here.
Only part of this genome's gene assignments is listed here.
Class: Metabolism > Carbohydrate metabolism

## Glycogen biosynthesis, glucose-1P => glycogen/starch (module M00854, complete in this genome)
1. D-Glucose 1-phosphate => UDP-glucose. UTP + D-Glucose 1-phosphate <=> Diphosphate + UDP-glucose (R00289, EC 2.7.7.9). Catalysed by UTP--glucose-1-phosphate uridylyltransferase: galU (K8O88_02320).
2. UDP-glucose => Amylose. Reaction R00292.
3. From the substrate of step 1: D-Glucose 1-phosphate => ADP-glucose. ATP + D-Glucose 1-phosphate <=> Diphosphate + ADP-glucose (R00948, EC 2.7.7.27). Catalysed by glucose-1-phosphate adenylyltransferase: K8O88_09060, glgD (K8O88_09065).
4. ADP-glucose => Amylose. ADP-glucose + Amylose <=> ADP + Amylose (R02421, EC 2.4.1.21). Catalysed by starch synthase: glgA (K8O88_09040).
5. Amylose <=> Starch (R02110, EC 2.4.1.18). Catalysed by 1,4-alpha-glucan branching enzyme: glgB (K8O88_09055).

## Glycogen degradation, glycogen => glucose-6P (module M00855, partly present)
1. Starch => D-Glucose 1-phosphate. Starch + Orthophosphate <=> Amylose + D-Glucose 1-phosphate (R02111, EC 2.4.1.1). Catalysed by glycogen phosphorylase: glgP (K8O88_07915), K8O88_09045; 4-alpha-glucanotransferase: malQ (K8O88_07910).
2. D-Glucose 1-phosphate <=> D-Glucose 6-phosphate (R08639, EC 5.4.2.2). Catalysed by phosphoglucomutase: K8O88_02975.

## Further reactions
D-Glucose => D-Glucose 6-phosphate. ATP + D-Glucose <=> ADP + D-Glucose 6-phosphate (R00299, EC 2.7.1.2). Catalysed by glucokinase: K8O88_01335, K8O88_02220.
D-Glucose 6-phosphate <=> D-Fructose 6-phosphate (R00771, EC 5.3.1.9). Catalysed by glucose-6-phosphate isomerase: K8O88_07325.
alpha,alpha-Trehalose => alpha,alpha'-Trehalose 6-phosphate. alpha,alpha-Trehalose + Protein N(pi)-phospho-L-histidine <=> alpha,alpha'-Trehalose 6-phosphate + Protein histidine (R02780, EC 2.7.1.201). Catalysed by sugar PTS system EIIA component: K8O88_01075.
Cellobiose => 6-Phospho-beta-D-glucosyl-(1,4)-D-glucose. Protein N(pi)-phospho-L-histidine + Cellobiose <=> Protein histidine + 6-Phospho-beta-D-glucosyl-(1,4)-D-glucose (R11172, EC 2.7.1.205). Catalysed by cellobiose PTS system EIIA component: K8O88_01375, K8O88_03980, K8O88_05140, K8O88_07140; cellobiose PTS system EIIB component: K8O88_01380, K8O88_03970, K8O88_05145, K8O88_07135; cellobiose PTS system EIIC component: K8O88_01385, K8O88_03965.
6-Phospho-beta-D-glucosyl-(1,4)-D-glucose => D-Glucose 6-phosphate + D-Glucose. 6-Phospho-beta-D-glucosyl-(1,4)-D-glucose + H2O <=> D-Glucose + D-Glucose 6-phosphate (R00839, EC 3.2.1.86). Catalysed by 6-phospho-beta-glucosidase: K8O88_01390, K8O88_03955.
Maltose => Maltose 6'-phosphate. Protein N(pi)-phospho-L-histidine + Maltose <=> Protein histidine + Maltose 6'-phosphate (R04111, EC 2.7.1.208). Catalysed by sugar PTS system EIIA component: K8O88_01075.
Maltose => D-Glucose + Amylose. Amylose + n D-Glucose <=> n Maltose (R05196, EC 2.4.1.25). Catalysed by 4-alpha-glucanotransferase: malQ.
Sucrose => D-Glucose + D-Fructose. Sucrose + H2O <=> D-Fructose + D-Glucose (R00801, EC 3.2.1.26). Catalysed by beta-fructofuranosidase: K8O88_08505, K8O88_09550.
D-Fructose => D-Fructose 6-phosphate. ATP + D-Fructose <=> ADP + D-Fructose 6-phosphate (R00760, EC 2.7.1.4). Catalysed by fructokinase: K8O88_09560.
Sucrose <=> D-Fructose + D-Glucose 1-phosphate. Sucrose + Orthophosphate <=> D-Fructose + D-Glucose 1-phosphate (R00803, EC 2.4.1.7). Catalysed by sucrose phosphorylase: gtfA (K8O88_07920).
Sucrose => Sucrose 6-phosphate. Sucrose + Protein N(pi)-phospho-L-histidine <=> Sucrose 6-phosphate + Protein histidine (R00811, EC 2.7.1.211). Catalysed by sucrose PTS system EIIBCA or EIIBC component: K8O88_03925, K8O88_09555.
Sucrose 6-phosphate => D-Fructose + D-Glucose 6-phosphate. Sucrose 6-phosphate + H2O <=> D-Fructose + D-Glucose 6-phosphate (R03921, EC 3.2.1.26). Catalysed by beta-fructofuranosidase: K8O88_08505, K8O88_09550.

## Modules complete in this genome
Glycogen biosynthesis, glucose-1P => glycogen/starch (M00854)
